One subsystem of EMBL GEMs Komagataeibacter xylinus E25, a genome-scale metabolic model of Komagataeibacter xylinus E25: 3 reactions and 6 genes.
The model file names no subsystems; reactions are grouped by the subsystem or pathway that their identifiers have in BiGG, VMH, KEGG or MetaCyc, so a group may be only a fragment of its pathway.

1. Glutamine synthetase, EC 6.3.1.2
   ATP + L-Glutamate + Ammonium => ADP + L-Glutamine + H+ + Phosphate  (cytosol)
   Genes: WP_025439619.1 or WP_051459902.1

2. Glutaminase, EC 6.3.5.5
   L-Glutamine + H2O => L-Glutamate + Ammonium  (cytosol)
   Genes: WP_025439136.1 or WP_025439887.1

3. Glutamate synthase (NADPH), EC 1.4.1.13
   2-Oxoglutarate + L-Glutamine + H+ + NADPH => 2 L-Glutamate + NADP+  (cytosol)
   Genes: WP_025437601.1 and WP_025437602.1

Subsystem: Glutamate metabolism